One subsystem of EMBL GEMs Helicobacter bizzozeronii CIII 1, a genome-scale metabolic model of Helicobacter bizzozeronii CIII 1: 8 reactions and 3 genes.
The model file names no subsystems; reactions are grouped by the subsystem or pathway that their identifiers have in BiGG, VMH, KEGG or MetaCyc, so a group may be only a fragment of its pathway.

1. Murein D,D-carboxypeptidase (murein5p4p) (periplasm), EC 3.4.16.4
   H2O + Two linked disacharide pentapeptide and tetrapeptide murein units (uncrosslinked, middle of chain) → D-Alanine + Two linked disacharide tetrapeptide murein units (uncrosslinked, middle of chain)  (periplasm)

2. Murein D,D-carboxypeptidase (murein5p3p) (periplasm), EC 3.4.16.4
   H2O + Two linked disacharide pentapeptide and tripeptide murein units (uncrosslinked, middle of chain) → D-Alanine + Two linked disacharide tetrapeptide and tripeptide murein units (uncrosslinked, middle of chain)  (periplasm)

3. Murein polymerizing transglycosylase
   2 Undecaprenyl-diphospho-N-acetylmuramoyl-(N-acetylglucosamine)-L-ala-D-glu-meso-2,6-diaminopimeloyl-D-ala-D-ala [cytosol] → 2 H+ [cytosol] + 2 Undecaprenyl diphosphate [cytosol] + Two linked disacharide pentapeptide murein units (uncrosslinked, middle of chain) [periplasm]
   Genes: C5684_RS04215 or WP_041602923.1

4. Murein crosslinking transpeptidase 1A:(A2pm->D-ala) (periplasm)
   Two linked disacharide pentapeptide murein units (uncrosslinked, middle of chain) → D-Alanine + Two disacharide linked murein units, pentapeptide crosslinked tetrapeptide (A2pm->D-ala) (middle of chain)  (periplasm)
   Genes: C5684_RS04215 or WP_013890869.1

5. Murein crosslinking transpeptidase 1B:(A2pm->A2pm) (periplasm)
   Two linked disacharide pentapeptide murein units (uncrosslinked, middle of chain) → D-Alanyl-D-alanine + Two disacharide linked murein units, pentapeptide corsslinked tripeptide (A2pm->A2pm) (middle of chain)  (periplasm)
   Genes: WP_013890869.1

6. Murein polymerizing transglycosylase 2 (three linked units)
   Undecaprenyl-diphospho-N-acetylmuramoyl-(N-acetylglucosamine)-L-ala-D-glu-meso-2,6-diaminopimeloyl-D-ala-D-ala [cytosol] + Two linked disacharide pentapeptide murein units (uncrosslinked, middle of chain) [periplasm] → H+ [cytosol] + Undecaprenyl diphosphate [cytosol] + Three linked disacharide pentapeptide murein units (uncrosslinked, middle of chain) [periplasm]

7. Murein crosslinking transpeptidase 1A:(A2pm->D-ala) (periplasm)
   Three linked disacharide pentapeptide murein units (uncrosslinked, middle of chain) → 2 D-Alanine + Three disacharide linked murein units (pentapeptide crosslinked tetrapeptide (A2pm->D-ala) tetrapeptide corsslinked tetrapeptide (A2pm->D-ala)) (middle of chain)  (periplasm)
   Genes: C5684_RS04215 or WP_013890869.1

8. Murein D,D-carboxypeptidase (murein5px4px4p) (periplasm), EC 3.4.16.4
   H2O + Three disacharide linked murein units (pentapeptide crosslinked tetrapeptide (A2pm->D-ala) tetrapeptide corsslinked tetrapeptide (A2pm->D-ala)) (middle of chain) → D-Alanine + Three disacharide linked murein units (tetrapeptide crosslinked tetrapeptide (A2pm->D-ala) & tetrapeptide corsslinked tetrapeptide (A2pm->D-ala)) (middle of chain)  (periplasm)

Subsystem: Murein Biosynthesis